Organism: Actinoplanes friuliensis DSM 7358. Proteins placed by automatic annotation (unreviewed entries).

Member: apolipoprotein N-acyltransferase (EC 2.3.1.269). Genes: lnt (AFR_21790, U5W092)
  N-terminal S-1,2-diacyl-sn-glyceryl-L-cysteinyl-[lipoprotein] + a glycerophospholipid = N-acyl-S-1,2-diacyl-sn-glyceryl-L-cysteinyl-[lipoprotein] + a 2-acyl-sn-glycero-3-phospholipid + H(+) [RHEA:48228]

Pathway: lipoprotein biosynthesis (N-acyl transfer) (protein modification) in Actinoplanes friuliensis DSM 7358.
